L-asparagine biosynthesis in Caenorhabditis elegans

Class: Amino-acid biosynthesis. Proteins placed by automatic annotation (unreviewed entries).

Sub-pathway: L-asparagine from L-aspartate (L-Gln route)
Step 1 of 1: asparagine synthase (glutamine-hydrolyzing) (EC 6.3.5.4). Genes: asns-1 (CELE_F25G6.6, O16924), asns-2 (CELE_M02D8.4, Q21463)
  L-aspartate + L-glutamine + ATP + H2O = L-asparagine + L-glutamate + AMP + diphosphate + H(+) [RHEA:12228]
